# DNA damage response > nucleotide excision repair (NER) > global genome nucleotide excision repair (GG-NER)

Organism: Vaccinium macrocarpon
Source: MapMan bin assignment (PLAZA 5.0)

DNA damage response > nucleotide excision repair (NER) > global genome nucleotide excision repair (GG-NER) > DNA repair protein (XPC) (1):
vmacro07694

DNA damage response > nucleotide excision repair (NER) > global genome nucleotide excision repair (GG-NER) > UV-damaged DNA-binding protein (UV-DDB) heterodimer (2):
- vmacro02966
- vmacro03407

Identifier: 14.6.1
Parent bin: DNA damage response > nucleotide excision repair (NER)
Child terms with annotated genes: DNA damage response > nucleotide excision repair (NER) > global genome nucleotide excision repair (GG-NER) > DNA repair protein (XPC) (1); DNA damage response > nucleotide excision repair (NER) > global genome nucleotide excision repair (GG-NER) > UV-damaged DNA-binding protein (UV-DDB) heterodimer (2)
